Organism: Manihot esculenta
Source: MapMan bin assignment (MapMan store resource 540)

Genes assigned to this bin (2):
- LOC110628259 (sm-like protein LSM36B)
- manes.s013000

MapMan bin: RNA processing > pre-RNA splicing > U2-type-intron-specific major spliceosome > U6-associated LSm accessory ribonucleoprotein complex > component LSm6
Identifier: 16.1.1.7.6
Parent bin: RNA processing > pre-RNA splicing > U2-type-intron-specific major spliceosome > U6-associated LSm accessory ribonucleoprotein complex
